L-histidine biosynthesis in Cytobacillus praedii

Class: Amino-acid biosynthesis. Proteins placed by automatic annotation (unreviewed entries).

Sub-pathway: L-histidine from 5-phospho-alpha-D-ribose 1-diphosphate
Step 1 of 9: ATP phosphoribosyltransferase (EC 2.4.2.17). Genes: hisG (E0Y62_01170, A0A4R1B5K8)
  1-(5-phospho-beta-D-ribosyl)-ATP + diphosphate = 5-phospho-alpha-D-ribose 1-diphosphate + ATP [RHEA:18473]
Step 3 of 9: phosphoribosyl-AMP cyclohydrolase (EC 3.5.4.19); phosphoribosyl-ATP diphosphatase (EC 3.6.1.31). Genes: hisI (E0Y62_01200, A0A4R1B0G2)
  1-(5-phospho-beta-D-ribosyl)-5'-AMP + H2O = 1-(5-phospho-beta-D-ribosyl)-5-[(5-phospho-beta-D-ribosylamino)methylideneamino]imidazole-4-carboxamide [RHEA:20049]
  1-(5-phospho-beta-D-ribosyl)-ATP + H2O = 1-(5-phospho-beta-D-ribosyl)-5'-AMP + diphosphate + H(+) [RHEA:22828]
Step 4 of 9: 1-(5-phosphoribosyl)-5-[(5-phosphoribosylamino)methylideneamino]imidazole-4-carboxamide isomerase (EC 5.3.1.16). Genes: hisA (E0Y62_01190, A0A4R1B0D9)
  1-(5-phospho-beta-D-ribosyl)-5-[(5-phospho-beta-D-ribosylamino)methylideneamino]imidazole-4-carboxamide = 5-[(5-phospho-1-deoxy-D-ribulos-1-ylimino)methylamino]-1-(5-phospho-beta-D-ribosyl)imidazole-4-carboxamide [RHEA:15469]
Step 5 of 9: imidazole glycerol-phosphate synthase (EC 4.3.2.10). Genes: hisF (E0Y62_01195, A0A4R1B726)
  5-[(5-phospho-1-deoxy-D-ribulos-1-ylimino)methylamino]-1-(5-phospho-beta-D-ribosyl)imidazole-4-carboxamide + L-glutamine = D-erythro-1-(imidazol-4-yl)glycerol 3-phosphate + 5-amino-1-(5-phospho-beta-D-ribosyl)imidazole-4-carboxamide + L-glutamate + H(+) [RHEA:24793]
Step 5 of 9: imidazole glycerol-phosphate synthase (EC 4.3.2.10); glutaminase (EC 3.5.1.2). Genes: hisH (E0Y62_01185, A0A4R1B0Y9)
  5-[(5-phospho-1-deoxy-D-ribulos-1-ylimino)methylamino]-1-(5-phospho-beta-D-ribosyl)imidazole-4-carboxamide + L-glutamine = D-erythro-1-(imidazol-4-yl)glycerol 3-phosphate + 5-amino-1-(5-phospho-beta-D-ribosyl)imidazole-4-carboxamide + L-glutamate + H(+) [RHEA:24793]
  L-glutamine + H2O = L-glutamate + NH4(+) [RHEA:15889]
Step 6 of 9: imidazoleglycerol-phosphate dehydratase (EC 4.2.1.19). Genes: hisB (E0Y62_01180, A0A4R1B1Y8)
  D-erythro-1-(imidazol-4-yl)glycerol 3-phosphate = 3-(imidazol-4-yl)-2-oxopropyl phosphate + H2O [RHEA:11040]
Step 7 of 9: histidinol-phosphate transaminase (EC 2.6.1.9). Genes: hisC (E0Y62_24325, A0A4R1ATT1), hisC (E0Y62_04945, A0A4R1B5C3)
  L-histidinol phosphate + 2-oxoglutarate = 3-(imidazol-4-yl)-2-oxopropyl phosphate + L-glutamate [RHEA:23744]
Step 8 of 9: histidinol-phosphatase (EC 3.1.3.15). Genes: E0Y62_05215 (A0A4R1B5H3), hisJ (E0Y62_09325, A0A4V2NUI9)
  L-histidinol phosphate + H2O = L-histidinol + phosphate [RHEA:14465]
Step 9 of 9: histidinol dehydrogenase (EC 1.1.1.23). Genes: hisD (E0Y62_01175, A0A4R1B799)
  L-histidinol + 2 NAD(+) + H2O = L-histidine + 2 NADH + 3 H(+) [RHEA:20641]

Not placed at a step:
Other members. Genes: hisZ (E0Y62_01165, A0A4R1B4S1)
